MapMan bin: Cell wall organisation > pectin > rhamnogalacturonan I > modification and degradation
Species: Solanum tuberosum
Database: MapMan bin assignment (Mercator4 v7, UniTato)
Identifier: 21.3.2.2
Parent bin: Cell wall organisation > pectin > rhamnogalacturonan I
Child terms with annotated genes: Cell wall organisation > pectin > rhamnogalacturonan I > modification and degradation > rhamnogalacturonan-I galactose oxidase *(RUBY) (5); Cell wall organisation > pectin > rhamnogalacturonan I > modification and degradation > rhamnogalacturonan-I O-acetyltransferase *(TBL) (5); Cell wall organisation > pectin > rhamnogalacturonan I > modification and degradation > rhamnogalacturonan-I galaturonosyltransferase *(RGGAT1) (4); Cell wall organisation > pectin > rhamnogalacturonan I > modification and degradation > rhamnogalacturonan-I endolyase *(RGL) (12); Cell wall organisation > pectin > rhamnogalacturonan I > modification and degradation > alpha-L-arabinofuranosidase activities (11); Cell wall organisation > pectin > rhamnogalacturonan I > modification and degradation > beta-L-arabinopyranosidase *(APSE) (1); 21 > 3 > 2 > 2 > 7 (14)

Cell wall organisation > pectin > rhamnogalacturonan I > modification and degradation > rhamnogalacturonan-I galactose oxidase *(RUBY) (5):
- Soltu.DM.04G036230
- Soltu.DM.04G036240
- Soltu.DM.04G036250
- Soltu.DM.04G036260
- Soltu.DM.12G005260

Cell wall organisation > pectin > rhamnogalacturonan I > modification and degradation > rhamnogalacturonan-I O-acetyltransferase *(TBL) (5):
Soltu.DM.09G019600 Soltu.DM.09G019480 Soltu.DM.01G024370 Soltu.DM.09G019550 Soltu.DM.06G034780

Cell wall organisation > pectin > rhamnogalacturonan I > modification and degradation > rhamnogalacturonan-I galaturonosyltransferase *(RGGAT1) (4):
Soltu.DM.10G004940, Soltu.DM.07G024320, Soltu.DM.03G002080, Soltu.DM.02G017600

Cell wall organisation > pectin > rhamnogalacturonan I > modification and degradation > rhamnogalacturonan-I endolyase *(RGL) (12):
- Soltu.DM.04G031340
- Soltu.DM.04G031350
- Soltu.DM.11G002300
- Soltu.DM.12G006530
- Soltu.DM.11G002290
- Soltu.DM.11G002280
- Soltu.DM.04G031310
- Soltu.DM.04G008790
- Soltu.DM.11G002310
- Soltu.DM.04G031330
- Soltu.DM.05G021100
- Soltu.DM.04G031320

Cell wall organisation > pectin > rhamnogalacturonan I > modification and degradation > alpha-L-arabinofuranosidase activities (11):
Soltu.DM.04G029120, Soltu.DM.01G024730, Soltu.DM.02G026960, Soltu.DM.10G012310, Soltu.DM.10G030220, Soltu.DM.04G029060, Soltu.DM.11G017090, Soltu.DM.10G026270, Soltu.DM.01G044180, Soltu.DM.04G029040, Soltu.DM.04G029050

Cell wall organisation > pectin > rhamnogalacturonan I > modification and degradation > beta-L-arabinopyranosidase *(APSE) (1):
Soltu.DM.05G010070

21 > 3 > 2 > 2 > 7 (14):
- Soltu.DM.10G017530
- Soltu.DM.09G029290
- Soltu.DM.12G009610
- Soltu.DM.06G022710
- Soltu.DM.02G024530
- Soltu.DM.01G049850
- Soltu.DM.11G009710
- Soltu.DM.06G022640
- Soltu.DM.11G022640
- Soltu.DM.12G025810
- Soltu.DM.03G036320
- Soltu.DM.04G035940
- Soltu.DM.07G011540
- Soltu.DM.07G012980
